# Protein homeostasis > proteolysis > metallopeptidase activities > aminopeptidase activities

Organism: Medicago truncatula
Source: MapMan bin assignment (PLAZA 5.0)

Protein homeostasis > proteolysis > metallopeptidase activities > aminopeptidase activities > M24-class methionyl aminopeptidase (MAP1) (2):
Medtr5g053940 Medtr5g017630

Protein homeostasis > proteolysis > metallopeptidase activities > aminopeptidase activities > M24-class methionyl aminopeptidase (MAP2) (2):
- Medtr1g105940
- Medtr4g109100

Protein homeostasis > proteolysis > metallopeptidase activities > aminopeptidase activities > M17-class leucyl aminopeptidase (LAP) (3):
- Medtr2g460740
- Medtr2g460760
- Medtr4g130860

Protein homeostasis > proteolysis > metallopeptidase activities > aminopeptidase activities > M18-class aspartyl aminopeptidase (DAP) (2):
Medtr1g092920, Medtr3g088860

Protein homeostasis > proteolysis > metallopeptidase activities > aminopeptidase activities > M1-class neutral/aromatic-hydroxyl amino acid aminopeptidase (4):
Medtr1g116230, Medtr3g104720, Medtr8g018790, Medtr8g098525

Protein homeostasis > proteolysis > metallopeptidase activities > aminopeptidase activities > M20-class IAA-amino acid hydrolase (13):
Medtr1g028070 Medtr2g097530 Medtr2g097540 Medtr2g100510 Medtr2g100520 Medtr2g100550 Medtr2g100560 Medtr3g088590 Medtr3g093030 Medtr8g015510 Medtr8g062790 Medtr8g063060 Medtr8g075310

Identifier: 19.4.5.6
Parent bin: Protein homeostasis > proteolysis > metallopeptidase activities
Child terms with annotated genes: Protein homeostasis > proteolysis > metallopeptidase activities > aminopeptidase activities > M24-class methionyl aminopeptidase (MAP1) (2); Protein homeostasis > proteolysis > metallopeptidase activities > aminopeptidase activities > M24-class methionyl aminopeptidase (MAP2) (2); Protein homeostasis > proteolysis > metallopeptidase activities > aminopeptidase activities > M17-class leucyl aminopeptidase (LAP) (3); Protein homeostasis > proteolysis > metallopeptidase activities > aminopeptidase activities > M18-class aspartyl aminopeptidase (DAP) (2); Protein homeostasis > proteolysis > metallopeptidase activities > aminopeptidase activities > M1-class neutral/aromatic-hydroxyl amino acid aminopeptidase (4); Protein homeostasis > proteolysis > metallopeptidase activities > aminopeptidase activities > M20-class IAA-amino acid hydrolase (13)
